Coenzyme A biosynthesis in Proteiniborus ethanoligenes

Class: Cofactor biosynthesis. Proteins placed by automatic annotation (unreviewed entries).

Sub-pathway: CoA from (R)-pantothenate
Step 1 of 5: pantothenate kinase (EC 2.7.1.33). Genes: coaX (SAMN05660462_00411, A0A1H3L1J4)
  (R)-pantothenate + ATP = (R)-4'-phosphopantothenate + ADP + H(+) [RHEA:16373]
Step 3 of 5: phosphopantothenoylcysteine decarboxylase (EC 4.1.1.36); phosphopantothenate--cysteine ligase (CTP) (EC 6.3.2.5). Genes: coaBC (SAMN05660462_01525, A0A1H3PK90)
  N-[(R)-4-phosphopantothenoyl]-L-cysteine + H(+) = (R)-4'-phosphopantetheine + CO2 [RHEA:16793]
  (R)-4'-phosphopantothenate + L-cysteine + CTP = N-[(R)-4-phosphopantothenoyl]-L-cysteine + CMP + diphosphate + H(+) [RHEA:19397]
Step 4 of 5: pantetheine-phosphate adenylyltransferase (EC 2.7.7.3). Genes: coaD (SAMN05660462_01544, A0A1H3PL28)
  (R)-4'-phosphopantetheine + ATP + H(+) = 3'-dephospho-CoA + diphosphate [RHEA:19801]
Step 5 of 5: dephospho-CoA kinase (EC 2.7.1.24). Genes: coaE (SAMN05660462_02686, A0A1H3S3F7)
  3'-dephospho-CoA + ATP = ADP + CoA + H(+) [RHEA:18245]
